superpathway of L-tyrosine biosynthesis

Organism: Synechococcus sp. PCC 11901
Source: CyanoCyc_PCC11901 (gene list; steps from MetaCyc) (computationally predicted pathway/genome database)

Reaction steps:
[3-dehydroquinate biosynthesis I]
1. phosphoenolpyruvate + D-erythrose 4-phosphate + H2O => 3-deoxy-D-arabino-heptulosonate 7-phosphate + phosphate (EC 2.5.1.54; DAHPSYN-RXN)
2. 3-deoxy-D-arabino-heptulosonate 7-phosphate => 3-dehydroquinate + phosphate (EC 4.2.3.4; 3-DEHYDROQUINATE-SYNTHASE-RXN)
[chorismate biosynthesis from 3-dehydroquinate]
3. 3-dehydroquinate => H2O + 3-dehydroshikimate (EC 4.2.1.10; 3-DEHYDROQUINATE-DEHYDRATASE-RXN)
4. H+ + 3-dehydroshikimate + NADPH => shikimate + NADP+ (EC 1.1.1.25; SHIKIMATE-5-DEHYDROGENASE-RXN)
5. shikimate + ATP => H+ + shikimate 3-phosphate + ADP (EC 2.7.1.71; SHIKIMATE-KINASE-RXN)
6. shikimate 3-phosphate + phosphoenolpyruvate => 5-enolpyruvoyl-shikimate 3-phosphate + phosphate (EC 2.5.1.19; 2.5.1.19-RXN)
7. 5-enolpyruvoyl-shikimate 3-phosphate => phosphate + chorismate (EC 4.2.3.5; CHORISMATE-SYNTHASE-RXN)
[L-tyrosine biosynthesis I]
8. chorismate => prephenate (EC 5.4.99.5; CHORISMATEMUT-RXN)
9. prephenate + NAD+ => 3-(4-hydroxyphenyl)pyruvate + CO2 + NADH (EC 1.3.1.12; PREPHENATEDEHYDROG-RXN)
10. 3-(4-hydroxyphenyl)pyruvate + L-glutamate <=> L-tyrosine + 2-oxoglutarate (EC 2.6.1.1, 2.6.1.57, 2.6.1.5, 2.6.1.27; TYROSINE-AMINOTRANSFERASE-RXN)

Genes (10): FEK30_RS09830, FEK30_RS13565, FEK30_RS14975, FEK30_RS04890, FEK30_RS02205, FEK30_RS12990, FEK30_RS02250, FEK30_RS07490, FEK30_RS02325, FEK30_RS15175

Identifier: PWY-6630
Pathway class: L-tyrosine Biosynthesis
Sub-pathways: L-tyrosine biosynthesis I; chorismate biosynthesis I
Linked pathways: D-erythrose 4-phosphate -> pentose phosphate pathway (non-oxidative branch) I; phosphoenolpyruvate -> glycolysis I (from glucose 6-phosphate)
Expected taxonomic range: Bacteria
Key reactions: prephenate dehydrogenase
